Organism: Algoriphagus formosus. Proteins placed by automatic annotation (unreviewed entries).

Other members. Genes: fahA (E1898_13545, A0A4V3AQQ7)

Pathway: L-phenylalanine degradation (amino-acid degradation) in Algoriphagus formosus.
